# Nucleotide metabolism > deoxynucleotides

Organism: Davidia involucrata
Source: MapMan bin assignment (PLAZA 5.0)

Nucleotide metabolism > deoxynucleotides > biosynthesis (11):
- Dinv11173
- Dinv25658
- Dinv19450
- Dinv41052
- Dinv04465
- Dinv36113
- Dinv23147
- Dinv39448
- Dinv44475
- Dinv38380
- Dinv23496

Nucleotide metabolism > deoxynucleotides > salvage pathway (12):
- Dinv02585
- Dinv33373
- Dinv38827
- Dinv34544
- Dinv02923
- Dinv05840
- Dinv41735
- Dinv27202
- Dinv07854
- Dinv38464
- Dinv44049
- Dinv37527

Nucleotide metabolism > deoxynucleotides > catabolism (5):
Dinv15303 Dinv23146 Dinv24862 Dinv35057 Dinv36073

Identifier: 6.3
Parent bin: Nucleotide metabolism
Child terms with annotated genes: Nucleotide metabolism > deoxynucleotides > biosynthesis (11); Nucleotide metabolism > deoxynucleotides > salvage pathway (12); Nucleotide metabolism > deoxynucleotides > catabolism (5)
